Chromatin organisation > nucleosome remodeling > SWR1 chromatin remodeling complex > component SWC2
Brassica napus, MapMan bin assignment (PLAZA 5.0)

Identifier: 12.4.4.2
Parent bin: Chromatin organisation > nucleosome remodeling > SWR1 chromatin remodeling complex

Genes assigned to this bin (2):
- C04p11290
- A05p09120
